Organism: Candida albicans WO-1. Proteins placed by automatic annotation (unreviewed entries).

Sub-pathway: 2-hydroxy-3-oxobutyl phosphate from D-ribulose 5-phosphate
Step 1 of 1: 3,4-dihydroxy-2-butanone-4-phosphate synthase (EC 4.1.99.12). Genes: CAWG_00205 (C4YG84)
  D-ribulose 5-phosphate = (2S)-2-hydroxy-3-oxobutyl phosphate + formate + H(+) [RHEA:18457]

Sub-pathway: riboflavin from 2-hydroxy-3-oxobutyl phosphate and 5-amino-6-(D-ribitylamino)uracil
Step 1 of 2: 6,7-dimethyl-8-ribityllumazine synthase (EC 2.5.1.78). Genes: CAWG_00846 (C4YE92)
  (2S)-2-hydroxy-3-oxobutyl phosphate + 5-amino-6-(D-ribitylamino)uracil = 6,7-dimethyl-8-(1-D-ribityl)lumazine + phosphate + 2 H2O + H(+) [RHEA:26152]

Pathway: riboflavin biosynthesis (cofactor biosynthesis) in Candida albicans WO-1.
